Organism: Macaca mulatta

Ligands in cell-cell communication lists:
1. EFNA1: listed by ConnectomeDB2025; inferred from the human pair; PMID 15777695
2. EFNA2: listed by ConnectomeDB2025; inferred from the human pair; PMID 15777695
3. EFNA3: listed by ConnectomeDB2025; inferred from the human pair; PMID 15777695, 33436772
4. EFNA5: listed by ConnectomeDB2025; inferred from the human pair; PMID 15777695

Receptor: EPHA10